3-deoxy-D-manno-octulosonate biosynthesis in Alcanivorax nanhaiticus

Class: Carbohydrate biosynthesis. Proteins placed by automatic annotation (unreviewed entries).

Sub-pathway: 3-deoxy-D-manno-octulosonate from D-ribulose 5-phosphate
Step 2 of 3: 3-deoxy-8-phosphooctulonate synthase (EC 2.5.1.55). Genes: kdsA (Y5S_00889, A0A095UT15)
  D-arabinose 5-phosphate + phosphoenolpyruvate + H2O = 3-deoxy-alpha-D-manno-2-octulosonate-8-phosphate + phosphate [RHEA:14053]
